UDP-N-acetyl-alpha-D-glucosamine biosynthesis in Rhodopila globiformis

Class: Nucleotide-sugar biosynthesis. Proteins placed by automatic annotation (unreviewed entries).

Sub-pathway: UDP-N-acetyl-alpha-D-glucosamine from N-acetyl-alpha-D-glucosamine 1-phosphate
Step 1 of 1: UDP-N-acetylglucosamine diphosphorylase (EC 2.7.7.23); glucosamine-1-phosphate N-acetyltransferase (EC 2.3.1.157). Genes: glmU (CCS01_17580, A0A2S6N9H8)
  N-acetyl-alpha-D-glucosamine 1-phosphate + UTP + H(+) = UDP-N-acetyl-alpha-D-glucosamine + diphosphate [RHEA:13509]
  alpha-D-glucosamine 1-phosphate + acetyl-CoA = N-acetyl-alpha-D-glucosamine 1-phosphate + CoA + H(+) [RHEA:13725]
